L-valine biosynthesis in Methanobacterium formicicum DSM 3637

Class: Amino-acid biosynthesis. Proteins placed by automatic annotation (unreviewed entries).

Sub-pathway: L-valine from pyruvate
Step 1 of 4: acetolactate synthase (EC 2.2.1.6). Genes: ilvH (A994_01655, K2QFU6), A994_01660 (K2R6X5)
  2 pyruvate + H(+) = (2S)-2-acetolactate + CO2 [RHEA:25249]
Step 2 of 4: ketol-acid reductoisomerase (NADP(+)) (EC 1.1.1.86); ketol-acid reductoisomerase [NAD(P)(+)] (EC 1.1.1.383); ketol-acid reductoisomerase (NAD(+)) (EC 1.1.1.382). Genes: ilvC (A994_01650, K2RW18)
  (2R)-2,3-dihydroxy-3-methylbutanoate + NADP(+) = (2S)-2-acetolactate + NADPH + H(+) [RHEA:22068]
  (2R,3R)-2,3-dihydroxy-3-methylpentanoate + NADP(+) = (S)-2-ethyl-2-hydroxy-3-oxobutanoate + NADPH + H(+) [RHEA:13493]
  (2R)-2,3-dihydroxy-3-methylbutanoate + NAD(+) = (2S)-2-acetolactate + NADH + H(+) [RHEA:30627]
Step 3 of 4: dihydroxy-acid dehydratase (EC 4.2.1.9). Genes: ilvD (A994_01695, K2REZ1)
  (2R,3R)-2,3-dihydroxy-3-methylpentanoate = (S)-3-methyl-2-oxopentanoate + H2O [RHEA:27694]
  (2R)-2,3-dihydroxy-3-methylbutanoate = 3-methyl-2-oxobutanoate + H2O [RHEA:24809]
Step 4 of 4: branched-chain-amino-acid transaminase (EC 2.6.1.42). Genes: ilvE (A994_01630, K2QFU2)
  L-valine + 2-oxoglutarate = 3-methyl-2-oxobutanoate + L-glutamate [RHEA:24813]
  L-leucine + 2-oxoglutarate = 4-methyl-2-oxopentanoate + L-glutamate [RHEA:18321]
  L-isoleucine + 2-oxoglutarate = (S)-3-methyl-2-oxopentanoate + L-glutamate [RHEA:24801]
